Valine, leucine and isoleucine biosynthesis - Brevundimonas fontaquae
KEGG pathway bfq00290
Organism: Brevundimonas fontaquae (Prokaryotes > Bacteria > Alphaproteobacteria > Brevundimonas)
Projected from a reference pathway through KEGG orthologs, so not all of it need apply to this organism.
Only part of this genome's gene assignments is listed here.
Class: Metabolism > Amino acid metabolism

Leucine biosynthesis, 2-oxoisovalerate => 2-oxoisocaproate (module M00432, complete in this genome):
(1) 3-Methyl-2-oxobutanoic acid + Acetyl-CoA => alpha-Isopropylmalate. alpha-Isopropylmalate + CoA <=> Acetyl-CoA + 3-Methyl-2-oxobutanoic acid + H2O (R01213, EC 2.3.3.13). Catalysed by 2-isopropylmalate synthase: JX001_14645.
(2) alpha-Isopropylmalate <=> (2R,3S)-3-Isopropylmalate. alpha-Isopropylmalate <=> 2-Isopropylmaleate + H2O (R03968, EC 4.2.1.33). Catalysed by 3-isopropylmalate/(R)-2-methylmalate dehydratase large subunit: leuC (JX001_14640); 3-isopropylmalate/(R)-2-methylmalate dehydratase small subunit: leuD (JX001_14635). Then: (2R,3S)-3-Isopropylmalate <=> 2-Isopropylmaleate + H2O (R04001, EC 4.2.1.33). Catalysed by 3-isopropylmalate/(R)-2-methylmalate dehydratase large subunit: leuC; 3-isopropylmalate/(R)-2-methylmalate dehydratase small subunit: leuD.
(3) (2R,3S)-3-Isopropylmalate => 4-Methyl-2-oxopentanoate. (2R,3S)-3-Isopropylmalate + NAD+ <=> (2S)-2-Isopropyl-3-oxosuccinate + NADH + H+ (R04426, EC 1.1.1.85). Catalysed by 3-isopropylmalate dehydrogenase: leuB (JX001_14630). Then: 4-Methyl-2-oxopentanoate + CO2 <=> (2S)-2-Isopropyl-3-oxosuccinate (R01652). Non-enzymatic.

Isoleucine biosynthesis, pyruvate => 2-oxobutanoate (module M00535, partly present):
(1) Pyruvate => (R)-2-Methylmalate. Reaction R07399.
(2) (R)-2-Methylmalate => 2-Methylmaleate. (R)-2-Methylmalate <=> 2-Methylmaleate + H2O (R03896, EC 4.2.1.35). Catalysed by 3-isopropylmalate/(R)-2-methylmalate dehydratase large subunit: leuC; 3-isopropylmalate/(R)-2-methylmalate dehydratase small subunit: leuD.
(3) 2-Methylmaleate => D-erythro-3-Methylmalate. 2-Methylmaleate + H2O <=> D-erythro-3-Methylmalate (R03898, EC 4.2.1.35). Catalysed by 3-isopropylmalate/(R)-2-methylmalate dehydratase large subunit: leuC; 3-isopropylmalate/(R)-2-methylmalate dehydratase small subunit: leuD.
(4) D-erythro-3-Methylmalate => 2-Oxobutanoate. 2-Oxobutanoate + CO2 + NADH + H+ <=> D-erythro-3-Methylmalate + NAD+ (R00994, EC 1.1.1.85). Catalysed by 3-isopropylmalate dehydrogenase: leuB.

Further reactions:
- (S)-2-Acetolactate <=> 3-Hydroxy-3-methyl-2-oxobutanoic acid (R05071, EC 1.1.1.86). Catalysed by ketol-acid reductoisomerase: ilvC (JX001_10530), ilvC (JX001_14660).
- 3-Hydroxy-3-methyl-2-oxobutanoic acid <=> (R)-2,3-Dihydroxy-3-methylbutanoate. (R)-2,3-Dihydroxy-3-methylbutanoate + NADP+ <=> 3-Hydroxy-3-methyl-2-oxobutanoic acid + NADPH + H+ (R04440, EC 1.1.1.86). Catalysed by ketol-acid reductoisomerase: ilvC.
- (S)-2-Aceto-2-hydroxybutanoate <=> (R)-3-Hydroxy-3-methyl-2-oxopentanoate (R05069, EC 1.1.1.86). Catalysed by ketol-acid reductoisomerase: ilvC.
- (R)-3-Hydroxy-3-methyl-2-oxopentanoate <=> (R)-2,3-Dihydroxy-3-methylpentanoate. (R)-2,3-Dihydroxy-3-methylpentanoate + NADP+ <=> (R)-3-Hydroxy-3-methyl-2-oxopentanoate + NADPH + H+ (R05068, EC 1.1.1.86). Catalysed by ketol-acid reductoisomerase: ilvC.

Modules complete in this genome:
- Leucine biosynthesis, 2-oxoisovalerate => 2-oxoisocaproate (M00432)
